# Photosynthesis > photophosphorylation > cytochrome b6/f complex > assembly > CCS cytochrome f/c6 maturation system (system II) > assembly factor (CcsA)

Organism: Chenopodium quinoa
Source: MapMan bin assignment (MapMan store resource 546)

Genes assigned to this bin (1):
- yp_009380179.1

Identifier: 1.1.2.9.2.1
Parent bin: Photosynthesis > photophosphorylation > cytochrome b6/f complex > assembly > CCS cytochrome f/c6 maturation system (system II)
